Protoporphyrin-IX biosynthesis in Cognatishimia maritima

Class: Porphyrin-containing compound metabolism. Proteins placed by automatic annotation (unreviewed entries).

Sub-pathway: 5-aminolevulinate from glycine
Step 1 of 1: 5-aminolevulinate synthase (EC 2.3.1.37). Genes: SAMN04488044_0351 (A0A1M5IJH2)
  succinyl-CoA + glycine + H(+) = 5-aminolevulinate + CO2 + CoA [RHEA:12921]

Sub-pathway: coproporphyrinogen-III from 5-aminolevulinate
Step 1 of 4: porphobilinogen synthase (EC 4.2.1.24). Genes: SAMN04488044_0255 (A0A1M5IBE9)
  2 5-aminolevulinate = porphobilinogen + 2 H2O + H(+) [RHEA:24064]
Step 2 of 4: hydroxymethylbilane synthase (EC 2.5.1.61). Genes: hemC (SAMN04488044_2237, A0A1M5RMC6)
  4 porphobilinogen + H2O = hydroxymethylbilane + 4 NH4(+) [RHEA:13185]
Step 4 of 4: uroporphyrinogen decarboxylase (EC 4.1.1.37). Genes: hemE (SAMN04488044_2238, A0A1M5RLZ9)
  uroporphyrinogen III + 4 H(+) = coproporphyrinogen III + 4 CO2 [RHEA:19865]

Sub-pathway: protoporphyrinogen-IX from coproporphyrinogen-III (AdoMet route)
Step 1 of 1: coproporphyrinogen dehydrogenase (EC 1.3.98.3). Genes: SAMN04488044_2221 (A0A1M5RKZ2)
  coproporphyrinogen III + 2 S-adenosyl-L-methionine = protoporphyrinogen IX + 2 5'-deoxyadenosine + 2 L-methionine + 2 CO2 [RHEA:15425]

Sub-pathway: protoporphyrin-IX from protoporphyrinogen-IX
Step 1 of 1. Genes: SAMN04488044_1792 (A0A1M5PE06)
  protoporphyrinogen IX + 3 A = protoporphyrin IX + 3 AH2 [RHEA:62000]
